A KEGG organism pathway
Organism: Collimonas arenae (Prokaryotes > Bacteria > Betaproteobacteria > Collimonas)
Projected from a reference pathway through KEGG orthologs, so not all of it need apply to this organism.

[Genes]
ppiB (LT85_2303): Peptidyl-prolyl cis-trans isomerase PpiB [K03767; EC 5.2.1.8]

The pathway described above: Viral life cycle - HIV-1 - Collimonas arenae
KEGG pathway care03250
Class: Genetic Information Processing > Information processing in viruses
